Photosynthesis > photophosphorylation > chlororespiration > NADH dehydrogenase-like (NDH) complex > assembly and maintenance > assembly factor (PQL3)
Brassica napus, MapMan bin assignment (PLAZA 5.0)

Identifier: 1.1.8.1.6.11
Parent bin: Photosynthesis > photophosphorylation > chlororespiration > NADH dehydrogenase-like (NDH) complex > assembly and maintenance

Genes assigned to this bin (2):
- A02p13590
- C02p21930
